Aminoacyl-tRNA biosynthesis - Drosophila virilis
KEGG pathway dvi00970
Organism: Drosophila virilis (Eukaryotes > Animals > Insects > Diptera)
Projected from a reference pathway through KEGG orthologs, so not all of it need apply to this organism.
Class: Genetic Information Processing > Translation

Reactions
* L-Tyrosine => L-Tyrosyl-tRNA(Tyr). ATP + L-Tyrosine + tRNA(Tyr) <=> AMP + Diphosphate + L-Tyrosyl-tRNA(Tyr) (R02918, EC 6.1.1.1). Catalysed by tyrosyl-tRNA synthetase: TyrRS (6624030), TyrRS-m (6626336).
* L-Alanine => L-Alanyl-tRNA. ATP + L-Alanine + tRNA(Ala) <=> AMP + Diphosphate + L-Alanyl-tRNA (R03038, EC 6.1.1.7). Catalysed by alanyl-tRNA synthetase: AlaRS-m (6622254), AlaRS (6634370).
* L-Arginine => L-Arginyl-tRNA(Arg). ATP + L-Arginine + tRNA(Arg) <=> AMP + Diphosphate + L-Arginyl-tRNA(Arg) (R03646, EC 6.1.1.19). Catalysed by arginyl-tRNA synthetase: ArgRS-m (6630280).
* L-Asparagine => L-Asparaginyl-tRNA(Asn). ATP + L-Asparagine + tRNA(Asn) <=> AMP + Diphosphate + L-Asparaginyl-tRNA(Asn) (R03648, EC 6.1.1.22). Catalysed by asparaginyl-tRNA synthetase: AsnRS-m (6627062), AsnRS (6634256).
* L-Asparaginyl-tRNA(Asn) => L-Aspartyl-tRNA(Asn). L-Asparaginyl-tRNA(Asn) + L-Glutamate + Orthophosphate + ADP <=> L-Aspartyl-tRNA(Asn) + L-Glutamine + ATP + H2O (R04212, EC 6.3.5.6). Catalysed by aspartyl-tRNA(Asn)/glutamyl-tRNA(Gln) amidotransferase subunit A: GatA (6635036); aspartyl-tRNA(Asn)/glutamyl-tRNA(Gln) amidotransferase subunit B: GatB (6634851).
* L-Cysteine => L-Cysteinyl-tRNA(Cys). ATP + L-Cysteine + tRNA(Cys) <=> AMP + Diphosphate + L-Cysteinyl-tRNA(Cys) (R03650, EC 6.1.1.16). Catalysed by cysteinyl-tRNA synthetase: CysRS (6627191).
* L-Glutamine => Glutaminyl-tRNA. ATP + L-Glutamine + tRNA(Gln) <=> AMP + Diphosphate + Glutaminyl-tRNA (R03652, EC 6.1.1.18). Catalysed by glutaminyl-tRNA synthetase: GlnRS (6630676).
* Glutaminyl-tRNA => L-Glutamyl-tRNA(Gln). Glutaminyl-tRNA + L-Glutamate + Orthophosphate + ADP <=> L-Glutamyl-tRNA(Gln) + L-Glutamine + ATP + H2O (R03905, EC 6.3.5.7). Catalysed by aspartyl-tRNA(Asn)/glutamyl-tRNA(Gln) amidotransferase subunit A: GatA; aspartyl-tRNA(Asn)/glutamyl-tRNA(Gln) amidotransferase subunit B: GatB.
* Glycine => Glycyl-tRNA(Gly). ATP + Glycine + tRNA(Gly) <=> AMP + Diphosphate + Glycyl-tRNA(Gly) (R03654, EC 6.1.1.14). Catalysed by glycyl-tRNA synthetase: GlyRS (6622581).
* L-Histidine => L-Histidyl-tRNA(His). ATP + L-Histidine + tRNA(His) <=> AMP + Diphosphate + L-Histidyl-tRNA(His) (R03655, EC 6.1.1.21). Catalysed by histidyl-tRNA synthetase: HisRS (6635484).
* L-Isoleucine => L-Isoleucyl-tRNA(Ile). ATP + L-Isoleucine + tRNA(Ile) <=> AMP + Diphosphate + L-Isoleucyl-tRNA(Ile) (R03656, EC 6.1.1.5). Catalysed by isoleucyl-tRNA synthetase: IleRS-m (6622108), IleRS (6622448).
* L-Leucine => L-Leucyl-tRNA. ATP + L-Leucine + tRNA(Leu) <=> AMP + Diphosphate + L-Leucyl-tRNA (R03657, EC 6.1.1.4). Catalysed by leucyl-tRNA synthetase: LeuRS (6628263), LeuRS-m (6636552).
* L-Lysine => L-Lysyl-tRNA. ATP + L-Lysine + tRNA(Lys) <=> AMP + Diphosphate + L-Lysyl-tRNA (R03658, EC 6.1.1.6). Catalysed by lysyl-tRNA synthetase, class II: LysRS (6631535).
* L-Methionine => L-Methionyl-tRNA. ATP + L-Methionine + tRNA(Met) <=> AMP + Diphosphate + L-Methionyl-tRNA (R03659, EC 6.1.1.10). Catalysed by methionyl-tRNA synthetase: MetRS (6627170), MetRS-m (6630164).
* L-Phenylalanine => L-Phenylalanyl-tRNA(Phe). ATP + L-Phenylalanine + tRNA(Phe) <=> AMP + Diphosphate + L-Phenylalanyl-tRNA(Phe) (R03660, EC 6.1.1.20). Catalysed by phenylalanyl-tRNA synthetase alpha chain: PheRS-m (6625885), alpha-PheRS (6632032), 6633711; phenylalanyl-tRNA synthetase beta chain: beta-PheRS (6632224).
* L-Proline => L-Prolyl-tRNA(Pro). ATP + L-Proline + tRNA(Pro) <=> AMP + Diphosphate + L-Prolyl-tRNA(Pro) (R03661, EC 6.1.1.15). Catalysed by prolyl-tRNA synthetase: ProRS-m (6624159); bifunctional glutamyl/prolyl-tRNA synthetase: GluProRS (6630767).
* L-Serine => L-Seryl-tRNA(Ser). ATP + L-Serine + tRNA(Ser) <=> AMP + Diphosphate + L-Seryl-tRNA(Ser) (R03662, EC 6.1.1.11). Catalysed by seryl-tRNA synthetase: SerRS (6627321), SerRS-m (6634886), Slimp (6635152).
* L-Threonine => L-Threonyl-tRNA(Thr). ATP + L-Threonine + tRNA(Thr) <=> AMP + Diphosphate + L-Threonyl-tRNA(Thr) (R03663, EC 6.1.1.3). Catalysed by threonyl-tRNA synthetase: ThrRS (6629207).
* L-Tryptophan => L-Tryptophanyl-tRNA(Trp). ATP + L-Tryptophan + tRNA(Trp) <=> AMP + Diphosphate + L-Tryptophanyl-tRNA(Trp) (R03664, EC 6.1.1.2). Catalysed by tryptophanyl-tRNA synthetase: TrpRS (6632819).
* L-Valine => L-Valyl-tRNA(Val). ATP + L-Valine + tRNA(Val) <=> AMP + Diphosphate + L-Valyl-tRNA(Val) (R03665, EC 6.1.1.9). Catalysed by valyl-tRNA synthetase: ValRS (6626993).
* L-Aspartate => L-Aspartyl-tRNA(Asp). tRNA(Asp) + L-Aspartate + ATP <=> L-Aspartyl-tRNA(Asp) + Diphosphate + AMP (R05577, EC 6.1.1.12). Catalysed by aspartyl-tRNA synthetase: AspRS-m (6629159); aspartyl-tRNA synthetase: AspRS (6626009).
* L-Glutamate => L-Glutamyl-tRNA(Glu). tRNA(Glu) + L-Glutamate + ATP <=> L-Glutamyl-tRNA(Glu) + Diphosphate + AMP (R05578, EC 6.1.1.17). Catalysed by glutamyl-tRNA synthetase: GluRS-m (6623969); bifunctional glutamyl/prolyl-tRNA synthetase: GluProRS.
* L-Serine => L-Seryl-tRNA(Sec). ATP + L-Serine + tRNA(Sec) <=> AMP + Diphosphate + L-Seryl-tRNA(Sec) (R08218, EC 6.1.1.11). Catalysed by seryl-tRNA synthetase: SerRS, SerRS-m, Slimp.
* O-Phosphoseryl-tRNA(Sec) => L-Selenocysteinyl-tRNA(Sec). O-Phosphoseryl-tRNA(Sec) + Selenophosphoric acid + H2O <=> L-Selenocysteinyl-tRNA(Sec) + 2 Orthophosphate (R08224, EC 2.9.1.2). Catalysed by O-phospho-L-seryl-tRNASec:L-selenocysteinyl-tRNA synthase: SecS (6633164).
